A KEGG organism pathway
Organism: Chlamydia trachomatis A2497 (Prokaryotes > Bacteria > Chlamydiota > Chlamydia)
Projected from a reference pathway through KEGG orthologs, so not all of it need apply to this organism.

[Reactions]
- L-Glutamine => D-Glucosamine 6-phosphate. L-Glutamine + D-Fructose 6-phosphate <=> L-Glutamate + D-Glucosamine 6-phosphate (R00768, EC 2.6.1.16). Catalysed by glutamine---fructose-6-phosphate transaminase (isomerizing): CTO_0889.
- L-Aspartate <=> Oxaloacetate. L-Aspartate + 2-Oxoglutarate <=> Oxaloacetate + L-Glutamate (R00355, EC 2.6.1.1). Catalysed by aspartate aminotransferase: CTO_0692.

This pathway is Alanine, aspartate and glutamate metabolism - Chlamydia trachomatis A2497.
KEGG pathway cra00250
Class: Metabolism > Amino acid metabolism
